Spermidine biosynthesis in Novosphingobium umbonatum

Class: Amine and polyamine biosynthesis. Proteins placed by automatic annotation (unreviewed entries).

Sub-pathway: spermidine from putrescine
Step 1 of 1: spermidine synthase (EC 2.5.1.16). Genes: speE (EOE18_08545, A0A3S2VTH1)
  S-adenosyl 3-(methylsulfanyl)propylamine + putrescine = S-methyl-5'-thioadenosine + spermidine + H(+) [RHEA:12721]
